# Phytohormone action > signalling peptides > NCRP (non-cysteine-rich-peptide) category > CLE-TDIF-peptide activity

Organism: Glycine max
Source: MapMan bin assignment (MapMan store resource 533)

Phytohormone action > signalling peptides > NCRP (non-cysteine-rich-peptide) category > CLE-TDIF-peptide activity > TDIF-precursor polypeptide (8):
glyma.15g155800 LOC102666388 glyma.16g047700 LOC100789083 glyma.13g263500 glyma.05g134700 glyma.09g048500 LOC100802727

Phytohormone action > signalling peptides > NCRP (non-cysteine-rich-peptide) category > CLE-TDIF-peptide activity > TDIF-peptide receptor (PXY) (2):
LOC100809695, LOC100813189

Identifier: 11.10.1.9
Parent bin: Phytohormone action > signalling peptides > NCRP (non-cysteine-rich-peptide) category
Child terms with annotated genes: Phytohormone action > signalling peptides > NCRP (non-cysteine-rich-peptide) category > CLE-TDIF-peptide activity > TDIF-precursor polypeptide (8); Phytohormone action > signalling peptides > NCRP (non-cysteine-rich-peptide) category > CLE-TDIF-peptide activity > TDIF-peptide receptor (PXY) (2)
